Paraburkholderia_fungorum_MAG_03__testmultiplegenomes_RAST_fbamodel_SEED_model (TheMEMOLab/SalmonMicrobialGenomeAtlas_SMGA): Vitamin B6 metabolism
Organism: Paraburkholderia fungorum
10 reactions and 8 genes.
The model file names no subsystems; reactions are grouped by the subsystem or pathway that their identifiers have in BiGG, VMH, KEGG or MetaCyc, so a group may be only a fragment of its pathway.

reaction | equation | compartment | EC | gene rule | PMID
rxn04070_c0: pyridoxine 5'-phosphate synthase | 1-deoxy-D-xylulose5-phosphate + 3-Amino-2-oxopropyl phosphate → 2 H2O + Phosphate + H+ + Pyridoxine phosphate | cytosol_0 | 2.6.99.2 | Paraburkholderia_fungorum_MAG_03__testmultiplegenomes.RAST.CDS.3151 | -
rxn00209_c0: Pyridoxine 5-phosphate:oxygen oxidoreductase (deaminating) | O2 + Pyridoxine phosphate → Pyridoxal phosphate + H2O2 | cytosol_0 | 1.4.3.5 | Paraburkholderia_fungorum_MAG_03__testmultiplegenomes.RAST.CDS.6170 | -
rxn03951_c0: NAD-dependent threonine 4-phosphate dehydrogenase | NAD + 4-(Phosphonooxy)-threonine ⇌ NADH + H+ + 2-Amino-3-oxo-4-phosphonooxybutyrate | cytosol_0 | 1.1.1.262 | Paraburkholderia_fungorum_MAG_03__testmultiplegenomes.RAST.CDS.861 or Paraburkholderia_fungorum_MAG_03__testmultiplegenomes.RAST.CDS.6687 | -
rxn01249_c0: Pyridoxine:NADP+ 4-oxidoreductase | NADP + Pyridoxol ⇌ NADPH + H+ + Pyridoxal | cytosol_0 | 1.1.1.65 | Paraburkholderia_fungorum_MAG_03__testmultiplegenomes.RAST.CDS.2411 | -
rxn00124_c0: ATP:pyridoxal 5'-phosphotransferase | ATP + Pyridoxal → ADP + Pyridoxal phosphate + H+ | cytosol_0 | 2.7.1.35 | Paraburkholderia_fungorum_MAG_03__testmultiplegenomes.RAST.CDS.378 | -
rxn03446_c0: O-Phospho-4-hydroxy-L-threonine phospho-lyase (adding water) | H2O + 4-(Phosphonooxy)-threonine → Phosphate + 4-Hydroxy-L-threonine | cytosol_0 | 4.2.3.1 | Paraburkholderia_fungorum_MAG_03__testmultiplegenomes.RAST.CDS.1001 | -
rxn01396_c0: ATP pyridoxine 5 phosphotransferase | ATP + Pyridoxol → ADP + H+ + Pyridoxine phosphate | cytosol_0 | 2.7.1.-, 2.7.1.35 | Paraburkholderia_fungorum_MAG_03__testmultiplegenomes.RAST.CDS.378 | -
rxn01807_c0: ATP:pyridoxal 5'-phosphotransferase | ATP + PM → ADP + H+ + Pyridoxamine phosphate | cytosol_0 | 2.7.1.35 | Paraburkholderia_fungorum_MAG_03__testmultiplegenomes.RAST.CDS.378 | -
rxn00208_c0: Pyridoxamine-5'-phosphate:oxygen oxidoreductase (deaminating) | H2O + O2 + Pyridoxamine phosphate → NH3 + Pyridoxal phosphate + H2O2 | cytosol_0 | 1.4.3.5 | Paraburkholderia_fungorum_MAG_03__testmultiplegenomes.RAST.CDS.6170 | -
rxn03445_c0: O-Phospho-4-hydroxy-L-threonine:2-oxoglutarate aminotransferase | 2-Oxoglutarate + 4-(Phosphonooxy)-threonine ⇌ L-Glutamate + 2-Oxo-3-hydroxy-4-phosphobutanoate | cytosol_0 | 2.6.1.52 | Paraburkholderia_fungorum_MAG_03__testmultiplegenomes.RAST.CDS.3688 | -